A KEGG organism pathway
Organism: Mycobacterium ostraviense (Prokaryotes > Bacteria > Actinomycetota > Mycobacterium)
The steps and any description are KEGG's general ones. This genome's genes are matched to them by orthology.
Only part of this genome's gene assignments is listed here.

## Reactions
Acrylamide => Acrylic acid. Acrylic acid + Ammonia <=> Acrylamide + H2O (R05551, EC 3.5.1.4). Catalysed by amidase: LTS72_00365, LTS72_04470, LTS72_06400, LTS72_15700.
2-Phenylacetamide => Phenylacetic acid. 2-Phenylacetamide + H2O <=> Phenylacetic acid + Ammonia (R02540, EC 3.5.1.4). Catalysed by amidase: LTS72_00365, LTS72_04470, LTS72_06400, LTS72_15700.

This pathway is Styrene degradation - Mycobacterium ostraviense.
KEGG pathway mot00643
Class: Metabolism > Xenobiotics biodegradation and metabolism
